Metabolic network rhea_ECOLI of Escherichia coli (strain K12): one group of reactions.

- flavodoxin--NADP(+) reductase: reduced [flavodoxin] + NADP(+) <=> oxidized [flavodoxin] + NADPH [generic compartment 1]. Genes: fpr

Group: Oxidoreductases: acting on reduced flavodoxin as donor (EC 1.19)
